Organism: Cryobacterium tagatosivorans. Proteins placed by automatic annotation (unreviewed entries).

Sub-pathway: L-valine from pyruvate
Step 1 of 4: acetolactate synthase (EC 2.2.1.6). Genes: ilvN (E3O23_12240, A0A4R8UCA0), E3O23_12235 (A0A4R8UEP9)
  2 pyruvate + H(+) = (2S)-2-acetolactate + CO2 [RHEA:25249]
Step 2 of 4: ketol-acid reductoisomerase (NADP(+)) (EC 1.1.1.86); ketol-acid reductoisomerase [NAD(P)(+)] (EC 1.1.1.383). Genes: ilvC (E3O23_12245, A0A4R8UF99)
  (2R)-2,3-dihydroxy-3-methylbutanoate + NADP(+) = (2S)-2-acetolactate + NADPH + H(+) [RHEA:22068]
  (2R,3R)-2,3-dihydroxy-3-methylpentanoate + NADP(+) = (S)-2-ethyl-2-hydroxy-3-oxobutanoate + NADPH + H(+) [RHEA:13493]
Step 3 of 4: dihydroxy-acid dehydratase (EC 4.2.1.9). Genes: ilvD (E3O23_12230, A0A4R8UC99)
  (2R)-2,3-dihydroxy-3-methylbutanoate = 3-methyl-2-oxobutanoate + H2O [RHEA:24809]
  (2R,3R)-2,3-dihydroxy-3-methylpentanoate = (S)-3-methyl-2-oxopentanoate + H2O [RHEA:27694]
Step 4 of 4: branched-chain-amino-acid transaminase (EC 2.6.1.42). Genes: E3O23_12325 (A0A4R8UES5)
  L-valine + 2-oxoglutarate = 3-methyl-2-oxobutanoate + L-glutamate [RHEA:24813]
  L-leucine + 2-oxoglutarate = 4-methyl-2-oxopentanoate + L-glutamate [RHEA:18321]
  L-isoleucine + 2-oxoglutarate = (S)-3-methyl-2-oxopentanoate + L-glutamate [RHEA:24801]

Pathway: L-valine biosynthesis (amino-acid biosynthesis) in Cryobacterium tagatosivorans.
